Starch and sucrose metabolism in Staphylococcus croceilyticus
Subsystem of 319942.14 (emmamglass/ProbioticsAndWomensHealth), a genome-scale metabolic model of Staphylococcus croceilyticus. It holds 12 reactions and 14 genes.
The model file names no subsystems; reactions are grouped by the subsystem or pathway that their identifiers have in BiGG, VMH, KEGG or MetaCyc, so a group may be only a fragment of its pathway.
The model names genes by KEGG entries, such as shh:ShL2_01291. These are probably homologs, not this organism's own genes.

reaction | equation | compartment | EC | gene rule | PMID
maltose glucohydrolase | Maltose + H2O <-> 2 ALPHA-D-GLUCOSE | cytosol | 3.2.1.20 | shh:ShL2_01291 or dco:SAMEA4475696_1400 | -
R06088 | H2O + Sucrose <-> ALPHA-D-GLUCOSE + FRUCTOSE | cytosol | 3.2.1.20, 3.2.1.26, 3.2.1.48 | shh:ShL2_01291 or sha:SH0991 or dco:SAMEA4475696_1400 | -
Alpha,Alpha-Trehalose-6-Phosphate Phosphoglucohydrolase | H2O + Trehalose 6-phosphate <-> ALPHA-D-GLUCOSE + 6-O-phosphonato-alpha-D-glucopyranose | cytosol | 3.2.1.122 | sha:SH2537 | -
Hexokinase | FRUCTOSE + ATP <-> ADP + H+ + 6-O-phosphonato-beta-D-fructofuranose | cytosol | 2.7.1.1, 2.7.1.4 | shom:EGX58_08405 | -
UDP glucuronic epimerase | UDPglucuronate <-> UDPgalacturonate | cytosol | 5.1.3.6 | deo:CAY53_10930 or shom:EGX58_05700 | -
R06212 | Sucrose + Protein N-pros-phosphohistidine <-> 6-Phosphosucrose + Protein histidine | cytosol | 2.7.1.69 | shh:ShL2_00571 or sha:SH0741 | -
Beta-Fructofuranosidase | H2O + 6-Phosphosucrose <-> D-glucose-6-phosphate + D-Fructose | cytosol | 3.2.1.26 | sha:SH0991 | -
Protein-N(pai)-phosphohistidine:sugar N(pai)-phosphotransferase | Maltose + Protein N-pros-phosphohistidine <-> maltose-6-phosphate + Protein histidine | cytosol | 2.7.1.69 | scar:DWB96_03115 or sha:SH1484 | -
rxn11965 | TRHL + Protein N-pros-phosphohistidine <-> Trehalose 6-phosphate + Protein histidine | cytosol | 2.7.1.69 | sha:SH1484 or sha:SH2538 | -
D-Glucoside glucohydrolase | D-Glucoside + H2O <-> ROH + D-Glucose | cytosol | 3.2.1.21 | mfol:DXT68_14260 | -
Cellobiose Glucohydrolase | CELB + H2O <-> 2 beta-D-Glucose | cytosol | 3.2.1.21 | mfol:DXT68_14260 | -
beta-D-Glucose 1-phosphate 1,6-phosphomutase | beta-D-Glucose 1-phosphate <-> beta-D-Glucose 6-phosphate | cytosol | 5.4.2.6 | hye:AM218_05830 | -

Genes: shom:EGX58_08405, shh:ShL2_01291, dco:SAMEA4475696_1400, sha:SH0991, deo:CAY53_10930, shom:EGX58_05700, shh:ShL2_00571, sha:SH0741, scar:DWB96_03115, sha:SH1484, sha:SH2538, mfol:DXT68_14260, sha:SH2537, hye:AM218_05830